Organism: Corynebacterium choanae. Proteins placed by automatic annotation (unreviewed entries).

Member: aconitate hydratase (EC 4.2.1.3); 2-methylisocitrate dehydratase (EC 4.2.1.99). Genes: acn (CCHOA_06030, A0A3G6J681)
  citrate = D-threo-isocitrate [RHEA:10336]
  (2S,3R)-3-hydroxybutane-1,2,3-tricarboxylate = 2-methyl-cis-aconitate + H2O [RHEA:17941]
Member: 2-methylisocitrate dehydratase (EC 4.2.1.99). Genes: leuC (CCHOA_04985, A0A3G6J6L7)
  (2S,3R)-3-hydroxybutane-1,2,3-tricarboxylate = 2-methyl-cis-aconitate + H2O [RHEA:17941]

Pathway: propanoate degradation (organic acid metabolism) in Corynebacterium choanae.
